Tetrahydrofolate biosynthesis in Gelatoporia subvermispora B

Class: Cofactor biosynthesis. Proteins placed by automatic annotation (unreviewed entries).

Sub-pathway: 4-aminobenzoate from chorismate
Step 1 of 2: aminodeoxychorismate synthase (EC 2.6.1.85). Genes: pab1 (CERSUDRAFT_110512, M2QYW8)
  chorismate + L-glutamine = 4-amino-4-deoxychorismate + L-glutamate [RHEA:11672]

Sub-pathway: 7,8-dihydrofolate from 2-amino-4-hydroxy-6-hydroxymethyl-7,8-dihydropteridine diphosphate and 4-aminobenzoate
Step 1 of 2: dihydropteroate synthase (EC 2.5.1.15); 2-amino-4-hydroxy-6-hydroxymethyldihydropteridine diphosphokinase (EC 2.7.6.3). Genes: CERSUDRAFT_114805 (M2RDJ7)
  (7,8-dihydropterin-6-yl)methyl diphosphate + 4-aminobenzoate = 7,8-dihydropteroate + diphosphate [RHEA:19949]
  6-hydroxymethyl-7,8-dihydropterin + ATP = (7,8-dihydropterin-6-yl)methyl diphosphate + AMP + H(+) [RHEA:11412]

Not placed at a step:
Other members. Genes: CERSUDRAFT_129428 (M2RUF7)
